Organism: Glycine max
Source: MapMan bin assignment (PLAZA 5.0)

Genes assigned to this bin (4):
- Glyma.14G139632
- LOC100777365 (26S proteasome non-ATPase regulatory subunit 11 homolog)
- LOC100780845 (26S proteasome non-ATPase regulatory subunit 11 homolog)
- LOC100796188 (26S proteasome non-ATPase regulatory subunit 11 homolog)

MapMan bin: Protein homeostasis > ubiquitin-proteasome system > 26S proteasome > 19S regulatory particle > non-ATPase components > regulatory component RPN6
Identifier: 19.2.5.2.2.5
Parent bin: Protein homeostasis > ubiquitin-proteasome system > 26S proteasome > 19S regulatory particle > non-ATPase components
